One subsystem of Path2Models BMID000000142661, a genome-scale metabolic model of Erwinia sp. (strain Ejp617): 9 reactions and 8 genes.
The model assigns no subsystems; reactions are grouped by the KEGG pathway of their KEGG reaction, so a group may be only a fragment of its pathway. Arrows are two-way because the pipeline did not curate directions.

- H2O + crotonoyl-CoA(4-) <=> (S)-3-hydroxybutanoyl-CoA(4-) in the intracellular. (S)-3-Hydroxybutanoyl-CoA hydro-lyase (EC 4.2.1.-, 4.2.1.116, 4.2.1.17, 4.2.1.55), encoded by EJP617_14310 or EJP617_34880.
- H(+) + NADH(2-) + acetoacetyl-CoA(4-) <=> (S)-3-hydroxybutanoyl-CoA(4-) + NAD(+) in the intracellular. (S)-3-Hydroxybutanoyl-CoA:NAD+ oxidoreductase (EC 1.1.1.157, 1.1.1.211, 1.1.1.35), encoded by EJP617_14310 or EJP617_34880.
- CoA + 2-oxoadipate(2-) + NAD(+) <=> NADH(2-) + CO(2) + glutaryl-CoA(5-) in the intracellular. 2-oxoadipate dehydrogenase complex (EC 1.2.1.52, 1.2.4.2, 1.8.1.4, 2.3.1.61), encoded by EJP617_22910.
- H(+) + 3-(indol-3-yl)pyruvate <=> CO(2) + indole-3-acetaldehyde in the intracellular. 3-(indol-3-yl)pyruvate carboxy-lyase [(2-indol-3-yl)acetaldehyde-forming] (EC 4.1.1.43, 4.1.1.74), encoded by EJP617_35260.
- H2O + indole-3-acetaldehyde + NAD(+) <=> 2 H(+) + NADH(2-) + indole-3-acetate in the intracellular. Indole-3-acetaldehyde:NAD+ oxidoreductase (EC 1.2.1.3), encoded by EJP617_31840.
- 2 H(+) + NADH(2-) + (5-hydroxyindol-3-yl)acetate <=> (5-hydroxyindol-3-yl)acetaldehyde + H2O + NAD(+) in the intracellular. 5-Hydroxyindoleacetaldehyde:NAD+ oxidoreductase (EC 1.2.1.3), encoded by EJP617_31840.
- H(+) + (5-hydroxyindol-3-yl)acetate + hydrogen peroxide <=> (5-hydroxyindol-3-yl)acetaldehyde + H2O + dioxygen in the intracellular. 5-hydroxyindoleacetaldehyde:oxygen oxidoreductase (EC 1.2.3.1), encoded by EJP617_31840.
- 2 H(+) + 2 hydrogen peroxide + 2 superoxide + Cinnavalininate <=> 2 3-hydroxyanthranilate + 4 dioxygen in the intracellular. R02670 (EC 1.11.1.21, 1.11.1.6), encoded by EJP617_29080 or EJP617_32240.
- CoA + acetoacetyl-CoA(4-) <=> 2 acetyl-CoA(4-) in the intracellular. Acetyl-CoA:acetyl-CoA C-acetyltransferase (EC 2.3.1.16, 2.3.1.9), encoded by EJP617_02970.

Genes: EJP617_14310, EJP617_34880, EJP617_02970, EJP617_29080, EJP617_32240, EJP617_35260, EJP617_22910, EJP617_31840

Subsystem: Tryptophan metabolism